Organism: Cronobacter turicensis z3032. Proteins placed by automatic annotation (unreviewed entries).

Sub-pathway: prephenate from chorismate
Step 1 of 1: chorismate mutase (EC 5.4.99.5); prephenate dehydrogenase (EC 1.3.1.12). Genes: tyrA (Ctu_31890, C9XYA7)
  chorismate = prephenate [RHEA:13897]
  prephenate + NAD(+) = 3-(4-hydroxyphenyl)pyruvate + CO2 + NADH [RHEA:13869]
Step 1 of 1: chorismate mutase (EC 5.4.99.5); prephenate dehydratase (EC 4.2.1.51). Genes: pheA (Ctu_31870, C9XYA5)
  chorismate = prephenate [RHEA:13897]
  prephenate + H(+) = 3-phenylpyruvate + CO2 + H2O [RHEA:21648]

Pathway: prephenate biosynthesis (metabolic intermediate biosynthesis) in Cronobacter turicensis z3032.
